MapMan bin: Coenzyme metabolism > prenylquinone biosynthesis > ubiquinone biosynthesis
Species: Punica granatum
Database: MapMan bin assignment (PLAZA 5.0)
Identifier: 7.8.3
Parent bin: Coenzyme metabolism > prenylquinone biosynthesis
Child terms with annotated genes: Coenzyme metabolism > prenylquinone biosynthesis > ubiquinone biosynthesis > 4-hydroxybenzoate:polyprenyl diphosphate transferase (COQ2) (1); Coenzyme metabolism > prenylquinone biosynthesis > ubiquinone biosynthesis > hexaprenyldihydroxybenzoate O-methyltransferase (COQ3) (1); Coenzyme metabolism > prenylquinone biosynthesis > ubiquinone biosynthesis > C-methyltransferase (COQ5) (1); Coenzyme metabolism > prenylquinone biosynthesis > ubiquinone biosynthesis > hydroxylase (COQ6) (1)

Coenzyme metabolism > prenylquinone biosynthesis > ubiquinone biosynthesis > 4-hydroxybenzoate:polyprenyl diphosphate transferase (COQ2) (1):
- PGR044G0777

Coenzyme metabolism > prenylquinone biosynthesis > ubiquinone biosynthesis > hexaprenyldihydroxybenzoate O-methyltransferase (COQ3) (1):
PGR042G0892

Coenzyme metabolism > prenylquinone biosynthesis > ubiquinone biosynthesis > C-methyltransferase (COQ5) (1):
PGR142G4249

Coenzyme metabolism > prenylquinone biosynthesis > ubiquinone biosynthesis > hydroxylase (COQ6) (1):
PGR142G3770
